Aromatic amino acid biosynthesis in Natronorubrum bangense JCM 10635

Genome GCF_004799645.1 (Euryarchaeota); 15 of 23 orthologous groups present.

- AroD, 3-dehydroquinate dehydratase (COG0710; EC 4.2.1.10): DV706_RS03275 (WP_006066572.1, 227 aa)
  3-dehydroquinate = 3-dehydroshikimate + H2O
- AroE, Shikimate 5-dehydrogenase (COG0169; EC 1.1.1.25): DV706_RS01020 (WP_006067877.1, 269 aa)
  shikimate + NADP(+) = 3-dehydroshikimate + NADPH + H(+)
- AroK2, Archaeal shikimate kinase (COG1685; EC 2.7.1.71): DV706_RS19485 (WP_006067340.1, 290 aa)
  shikimate + ATP = 3-phosphoshikimate + ADP + H(+)
- AroA, 5-enolpyruvylshikimate-3-phosphate synthase (COG0128; EC 2.5.1.19): DV706_RS12295 (WP_006064400.1, 430 aa)
  3-phosphoshikimate + phosphoenolpyruvate = 5-O-(1-carboxyvinyl)-3-phosphoshikimate + phosphate
- AroC, Chorismate synthase (COG0082; EC 4.2.3.5): DV706_RS12310 (WP_006064403.1, 383 aa)
  5-O-(1-carboxyvinyl)-3-phosphoshikimate = chorismate + phosphate
- PheA, Chorismate mutase (COG1605; EC 5.4.99.5): DV706_RS19480 (WP_006067341.1, 106 aa)
  chorismate = prephenate
- PheA2, Prephenate dehydratase (COG0077; EC 4.2.1.51): DV706_RS07400 (WP_006065251.1, 270 aa)
  prephenate + H(+) = 3-phenylpyruvate + CO2 + H2O
- TyrA, Prephenate dehydrogenase (COG0287; EC 1.3.1.12): DV706_RS12270 (WP_006064395.1, 284 aa)
  prephenate + NAD(+) = 3-(4-hydroxyphenyl)pyruvate + CO2 + NADH
- TrpE, Anthranilate/para-aminobenzoate synthases component I (COG0147): DV706_RS00060 (WP_006067689.1, 559 aa), DV706_RS01030 (WP_136350760.1, 547 aa)
- PabA, Anthranilate/para-aminobenzoate synthase component II (glutamine amidotransferase) (COG0512): DV706_RS00055 (WP_006067688.1, 208 aa), DV706_RS01035 (WP_006067880.1, 213 aa)
- TrpD, Anthranilate phosphoribosyltransferase glycosyltransferase domain (COG0547; EC 2.4.2.18): DV706_RS00070 (WP_006067691.1, 338 aa), DV706_RS08600 (WP_006065032.1, 356 aa)
  N-(5-phospho-beta-D-ribosyl)anthranilate + diphosphate = 5-phospho-alpha-D-ribose 1-diphosphate + anthranilate
- TrpF, Phosphoribosylanthranilate isomerase (COG0135; EC 5.3.1.24): DV706_RS00065 (WP_006067690.1, 222 aa)
  N-(5-phospho-beta-D-ribosyl)anthranilate = 1-(2-carboxyphenylamino)-1-deoxy-D-ribulose 5-phosphate
- TrpC, Indole-3-glycerol phosphate synthase (COG0134; EC 4.1.1.48): DV706_RS03220 (WP_006066583.1, 261 aa)
  1-(2-carboxyphenylamino)-1-deoxy-D-ribulose 5-phosphate + H(+) = (1S,2R)-1-C-(indol-3-yl)glycerol 3-phosphate + CO2 + H2O
- TrpA, Tryptophan synthase alpha chain (COG0159; EC 4.2.1.20): DV706_RS03230 (WP_006066581.1, 334 aa)
  (1S,2R)-1-C-(indol-3-yl)glycerol 3-phosphate + L-serine = D-glyceraldehyde 3-phosphate + L-tryptophan + H2O
- TrpB, Tryptophan synthase beta chain (COG0133; EC 4.2.1.20): DV706_RS03225 (WP_006066582.1, 421 aa), DV706_RS09140 (WP_006064926.1, 384 aa)
  (1S,2R)-1-C-(indol-3-yl)glycerol 3-phosphate + L-serine = D-glyceraldehyde 3-phosphate + L-tryptophan + H2O
Not found in this genome: AroGA (COG2876), AroG1 (COG0722), AroG2 (COG3200), AroB (COG0337), AroQ (COG0757), AroK (COG0703), AroH (COG4401), TrpB2 (COG1350)
